A KEGG organism pathway
Organism: Hymenobacter sublimis (Prokaryotes > Bacteria > Bacteroidota > Hymenobacter)
Derived from the reference map by orthology, which does not show that the pathway is active here.
Only part of this genome's gene assignments is listed here.

[Genes]
  secA (MWH26_14640): preprotein translocase subunit SecA [K03070; EC 7.4.2.8]
  secE (MWH26_14990): preprotein translocase subunit SecE [K03073]
  secG (MWH26_09345): preprotein translocase subunit SecG [K03075]
  secY (MWH26_14815): preprotein translocase subunit SecY [K03076]
  ffh (MWH26_06305): signal recognition particle protein [K03106; EC 3.6.5.4]
  ftsY (MWH26_16750): fused signal recognition particle receptor [K03110]
  tatC (MWH26_17845): sec-independent protein translocase protein TatC [K03118]
  yajC (MWH26_18495): preprotein translocase subunit YajC [K03210]
  yidC (MWH26_12670): YidC/Oxa1 family membrane protein insertase [K03217]
  secDF (MWH26_14220): SecD/SecF fusion protein [K12257]
  MWH26_00355: TolC family protein [K12340]
  MWH26_02140: TolC family protein [K12340]
  MWH26_03305: TolC family protein [K12340]
  MWH26_06630: TolC family protein [K12340]
  MWH26_08670: TolC family protein [K12340]
  MWH26_19170: TolC family protein [K12340]

Name of this pathway: Bacterial secretion system - Hymenobacter sublimis
KEGG pathway hsb03070
Class: Environmental Information Processing > Membrane transport
